tRNA modification in Intestinimonas butyriciproducens AF211

Genome GCF_001454945.1 (Clostridia); 35 of 67 orthologous groups present.

- DusA, tRNA-dihydrouridine synthase (COG0042; EC 1.3.1.91): IB211_RS02685 (WP_058118706.1, 307 aa), IB211_RS05330 (WP_058117399.1, 323 aa)
- MiaA, tRNA A37 N6-isopentenylltransferase MiaA (COG0324; EC 2.5.1.75): IB211_RS00835 (WP_058116816.1, 314 aa)
- MiaB, tRNA A37 methylthiotransferase MiaB (COG0621; EC 2.8.4.3): IB211_RS00810 (WP_058116812.1, 471 aa), IB211_RS02575 (WP_058117025.1, 436 aa), IB211_RS10665 (WP_052082739.1, 439 aa)
- TsaB, tRNA A37 threonylcarbamoyladenosine modification protein TsaB (COG1214): IB211_RS08465 (WP_033118994.1, 241 aa)
- TsaC, tRNA A37 threonylcarbamoyladenosine synthetase subunit TsaC/SUA5/YrdC (COG0009; EC 2.7.7.87): IB211_RS08410 (WP_058117785.1, 342 aa)
- TsaD, tRNA A37 threonylcarbamoyltransferase TsaD (COG0533; EC 2.3.1.234): IB211_RS07970 (WP_058118749.1, 311 aa), IB211_RS10225 (WP_058118026.1, 336 aa)
- TsaE, tRNA A37 threonylcarbamoyladenosine biosynthesis protein TsaE (COG0802): IB211_RS08470 (WP_058117789.1, 142 aa)
- TcdA, tRNA A37 threonylcarbamoyladenosine dehydratase (COG1179): IB211_RS09900 (WP_058117983.1, 237 aa)
- TrmB, tRNA G46 N7-methylase TrmB (COG0220; EC 2.1.1.33): IB211_RS12055 (WP_082636093.1, 230 aa)
- TrmD, tRNA G37 N-methylase TrmD (COG0336; EC 2.1.1.228): IB211_RS06930 (WP_058117615.1, 253 aa)
- MnmA, tRNA U34 2-thiouridine synthase MnmA/TrmU, contains the PP-loop ATPase domain (COG0482; EC 2.8.1.13): IB211_RS00600 (WP_033117715.1, 343 aa)
- MnmE, tRNA U34 5-carboxymethylaminomethyl modifying GTPase MnmE/TrmE (COG0486): IB211_RS01675 (WP_058116910.1, 465 aa)
- MnmG, tRNA U34 5-carboxymethylaminomethyl modifying enzyme MnmG/GidA (COG0445): IB211_RS00605 (WP_058116779.1, 621 aa)
- PcnB, tRNA nucleotidyltransferase/poly(A) polymerase (COG0617; EC 2.7.7.72): IB211_RS04180 (WP_058117236.1, 335 aa)
- QueA, S-adenosylmethionine:tRNA-ribosyltransferase-isomerase (queuine synthetase) (COG0809; EC 2.4.99.17): IB211_RS07880 (WP_033116671.1, 341 aa)
- QueE, 7-carboxy-7-deazaguanine synthase NrdG/QueE (COG0602; EC:4.3.99.3): IB211_RS12320 (WP_058118276.1, 175 aa)
- QueG, Epoxyqueuosine reductase QueG (queuosine biosynthesis) (COG1600; EC 1.17.99.6): IB211_RS01065 (WP_058116842.1, 283 aa), IB211_RS08880 (WP_058117843.1, 320 aa), IB211_RS08885 (WP_058117844.1, 347 aa)
- SpoU, tRNA G18 (ribose-2'-O)-methylase SpoU (COG0566; EC 2.1.1.34): IB211_RS00135 (WP_058116703.1, 258 aa), IB211_RS10380 (WP_058118770.1, 255 aa)
- TadA, tRNA(Arg) A34 adenosine deaminase TadA (COG0590; EC 3.5.4.33): IB211_RS15790 (WP_116721620.1, 157 aa)
- RluF, tRNA(Tyr)-35 pseudouridylate synthase RluF (COG1187): IB211_RS07510 (WP_033116741.1, 231 aa), IB211_RS10445 (WP_207742840.1, 255 aa)
- Tgt, Queuine/archaeosine tRNA-ribosyltransferase (COG0343; EC 2.4.2.29): IB211_RS07875 (WP_058117726.1, 377 aa)
- TilS, tRNA(Ile)-lysidine synthase TilS/MesJ or tRNA-C32 2-thiocytidine synthase TtcA (COG0037; EC 6.3.4.19;EC 2.8.1.-): IB211_RS03680 (WP_075705391.1, 255 aa), IB211_RS07190 (WP_147586111.1, 474 aa), IB211_RS15105 (WP_242857381.1, 479 aa)
- TmcAL, tRNA(Met) C34-N4-acetylcytidine synthase TmcAL (COG1323; EC 6.3.4.-): IB211_RS04910 (WP_033119263.1, 388 aa)
- Trm4, tRNA-C34 or C48 C5-methylase Trm4/Trm9 (COG0144; EC:2.1.1.229;EC 2.1.1.-): IB211_RS07630 (WP_242848453.1, 452 aa)
- TrmA, tRNA/tmRNA/rRNA uracil-C5-methylase, TrmA/RlmC/RlmD family (COG2265; EC 2.1.1.35;EC 2.1.1.189;EC 2.1.1.190): IB211_RS01245 (WP_058116859.1, 448 aa)
- TrmFO, Folate-dependent tRNA-U54 methylase TrmFO/GidA (COG1206; EC 2.1.1.74): IB211_RS10365 (WP_033117513.1, 432 aa)
- Dcm, tRNA-C38 C5-methylase DNMT2/TRDMT1 (COG0270; EC 2.1.1.204): IB211_RS11640 (WP_242857339.1, 368 aa), IB211_RS13205 (WP_058118375.1, 341 aa), IB211_RS16115 (WP_082635995.1, 429 aa)
- TapT, tRNA-U47 aminocarboxypropyltransferase TapT (COG1187; EC:2.5.1.25): IB211_RS07510 (WP_033116741.1, 231 aa), IB211_RS10445 (WP_207742840.1, 255 aa)
- TrmK, tRNA-A22 N1-methylase (COG2384; EC 2.1.1.217): IB211_RS07810 (WP_058117722.1, 236 aa)
- TrmL, tRNA(Leu) C34 or U34 (ribose-2'-O)-methylase TrmL, contains SPOUT domain (COG0219; EC 2.1.1.207): IB211_RS12750 (WP_052082460.1, 170 aa)
- TrmN6, tRNA1(Val) A37 N6-methylase TrmN6 (COG4123; EC 2.1.1.223): IB211_RS09105 (WP_147586144.1, 471 aa), IB211_RS12310 (WP_242857352.1, 254 aa)
- TrmO, tRNA (Thr-GGU) A37 N6-methylase (COG1720; EC 2.1.1.-): IB211_RS15275 (WP_033119368.1, 229 aa), IB211_RS16515 (WP_082636112.1, 158 aa)
- Trm14, tRNA-G6 N2-methylase Trm14 (COG0116; EC 2.1.1.256): IB211_RS12775 (WP_082636101.1, 383 aa)
- TruA, tRNA-U38,U39,U40 pseudouridine synthase TruA (COG0101; EC 5.4.99.12): IB211_RS09685 (WP_033116798.1, 251 aa)
- TruB, tRNA-U55 pseudouridine synthase TruB (COG0130; EC 5.4.99.25): IB211_RS02665 (WP_058117036.1, 291 aa)
Not found in this genome: MiaE (COG4445), Bud32 (COG3642), Pcc1 (COG2892), Trm11 (COG1041), MnmC (COG4121), QueC (COG0603), QueD (COG0720), QueFC (COG0780), CCA1 (COG1746), Cgi121 (COG1617), Gcd14 (COG2519), Pus10 (COG1258), SEN2 (COG1676), SelU (COG2603), Tan1 (COG1818), Thg1 (COG4021), TiaS (COG1571), TmcA (COG1444), Trl1 (COG5324), Trm5 (COG2520), Trm7 (COG0293), TrmJ (COG0565), CmoB (COG0500), CmoM (COG2227), TrmR (COG4122), TrmY (COG1901), Trm1 (COG1867), Trm10 (COG2419), TruD (COG0585), Tyw1 (COG0731), Tyw3 (COG1590),  (COG2117)
